# Chromatin organisation > nucleosome remodeling > ISWI chromatin remodeling complexes > ISWI-CDD complex > component DDW

Organism: Lupinus albus
Source: MapMan bin assignment (PLAZA 5.0)

Genes assigned to this bin (2):
- Lalb_Chr12g0202821
- Lalb_Chr13g0296831

Identifier: 12.4.2.4.2
Parent bin: Chromatin organisation > nucleosome remodeling > ISWI chromatin remodeling complexes > ISWI-CDD complex
